nitrite reduction (hemoglobin)

Organism: Chromochloris zofingiensis
Source: CzofingiensisCyc enzyme list, placed on PMN pathways by enzyme name (computationally predicted pathway/genome database)

Identifier: PWY-7683
Pathway class: Nitrogen Compound Metabolism
Evidence in the reference record: computational

Summary (from the reference record of this pathway):
Summary from MetaCyc:

Globin proteins are ubiquitous in living organisms and carry out a variety of functions related to the ability of their prosthetic heme group to bind gaseous ligands, such as oxygen, nitric oxide (NO), and carbon monoxide. In addition to binding gases, they catalyze important reactions with nitrogen oxide species, such as NO dioxygenation and nitrite reduction [PMID 24477516].

One such reaction catalyzed by globins that has received increasing attention is the formation of NO from nitrite, due to its potential as a hypoxic NO signaling mechanism. In mammals NO is mainly produced by NO synthases (see EC 1.14.13.39 and EC 1.14.13.165). Mammalian hemoglobins including myoglobin, blood cell hemoglobin, neuroglobin, and cytoglobin, were all shown to reduce nitrite to form nitric oxide, but with very slow rate constants, making it unlikely that they contribute significantly to NO production.

On the other hand, hemoglobins from plants and cyanobacteria, which are not oxygen transporters, have been shown to catalyze this conversion at much higher rates, up to 10-fold higher than animal hemoglobins [PMID 21495624]. These organisms, when under hypoxic conditions, contain much higher (millimolar) nitrite concentrations (resulting from their assimilatory nitrogen metabolism). These rate constants, along with the relatively high concentrations of nitrite present during hypoxia, suggest that plant and cyanobacterial hemoglobins could serve as anaerobic nitrite reductases in vivo.

While the fate of NO is not yet known with certainty, it has been shown that the plant and cyanobacterial enzymes can also reduce hydroxylamine to ammonium, at rates 100-2500 times faster than animal hemoglobins [PMID 22080728]. The authors proposed that during extreme hypoxia plant and cyanobacterial hemoglobins catalyze the sequential reduction of nitrite to ammonium in a series of steps similar to that observed in siroheme containing nitrite/sulfite reductases, including the one-electron reduction of nitrite to nitric oxide, the three-electron reduction of nitric oxide to hydroxylamine, and the two-electron reduction of hydroxylamine to ammonium [PMID 22080728].

Steps:
1. a ferrohemoglobin [in] + nitrite [in] + H+ [in] => a ferrihemoglobin [in] + nitric oxide [in] + OH- [in] (EC 1.7.2; RXN-16805)
   enzyme: nitrite reducase, encoded by Cz03g24020
2. 3 ferrohemoglobin [in] + nitric oxide [in] + 3 H+ [in] => 3 ferrihemoglobin [in] + hydroxylamine [in] (EC 1.7.2; RXN-16818)
   no enzyme is linked to this step in the database
3. 2 ferrohemoglobin [in] + hydroxylamine [in] + 2 H+ [in] => 2 ferrihemoglobin [in] + ammonium [in] + OH- [in] (EC 1.7.2; RXN-16809)
   enzyme: hydroxylamine reductase, encoded by Cz03g24020

Genes (1): Cz03g24020
